Type VI secretion system in Ectothiorhodospira BSL-9

Genome GCF_001632845.1 (Gammaproteobacteria); 11 of 25 orthologous groups present.

- TssA, Type VI secretion system cap component TssA/VasJ/EvfE, contains ImpA_N domain (COG3515): ECTOBSL9_RS05250 (WP_082829756.1, 547 aa)
- TssB, Type VI secretion system sheath component TssB/VipA/Hcp2 (COG3516): ECTOBSL9_RS05255 (WP_063464183.1, 174 aa)
- TssC, Type VI secretion system sheath component TssC/VipB (COG3517): ECTOBSL9_RS05260 (WP_063464184.1, 505 aa)
- TssD, Type VI secretion system tube protein TssD/Hcp (COG3157): ECTOBSL9_RS05265 (WP_063464185.1, 161 aa)
- TssF, Type VI secretion system baseplate component TssF/VasA (COG3519): ECTOBSL9_RS05270 (WP_063464186.1, 595 aa)
- TssG, Type VI secretion system baseplate component TssG (COG3520): ECTOBSL9_RS05275 (WP_168161536.1, 989 aa)
- TssI, Type VI secretion system spike component VgrG/TssI (COG3501): ECTOBSL9_RS02435 (WP_168161523.1, 695 aa), ECTOBSL9_RS05275 (WP_168161536.1, 989 aa)
- TssJ, Type VI secretion system outer membrane lipoprotein TssJ/VasD/EvfM/SciN (COG3521): ECTOBSL9_RS05230 (WP_082829754.1, 192 aa)
- TssK, Type VI secretion system baseplate component TssK/ImpJ/VasE (COG3522): ECTOBSL9_RS05235 (WP_063464179.1, 444 aa)
- TssL, Type VI secretion system membrane component TssL/VasF/DotU (COG3455): ECTOBSL9_RS05240 (WP_063464180.1, 231 aa)
- TssM, Type VI secretion system membrane component TssM/ImcF/VasK (COG3523): ECTOBSL9_RS05245 (WP_082829755.1, 1152 aa)
Not found in this genome: TssE (COG3518), TssN (COG6047), TssO (COG6048), Fha1 (COG3456), PAAR (COG4104), TagF (COG3913), TagJ (COG4455), TagO (COG6040), Tai4 (COG6045), Tsi6 (COG6042), Tsi6 (COG6043), TsiV (COG6046), Tae4 (COG6044), VasL (COG6041)
